Pathway: Glycerophospholipid metabolism - Aggregatimonas sangjinii
KEGG pathway asag00564
Organism: Aggregatimonas sangjinii (Prokaryotes > Bacteria > Bacteroidota > Aggregatimonas)
Genes are placed on KEGG's reference pathway by orthology. The organism may not use every step.
Class: Metabolism > Lipid metabolism

## Phosphatidylethanolamine (PE) biosynthesis, PA => PS => PE (module M00093, complete in this genome)
Step 1: Phosphatidate => CDP-diacylglycerol. CTP + Phosphatidate <=> Diphosphate + CDP-diacylglycerol (R01799, EC 2.7.7.41). Catalysed by phosphatidate cytidylyltransferase: FGM00_03275.
Step 2: CDP-diacylglycerol => Phosphatidylserine. CDP-diacylglycerol + L-Serine <=> CMP + Phosphatidylserine (R01800, EC 2.7.8.8). Catalysed by CDP-diacylglycerol---serine O-phosphatidyltransferase: FGM00_11600.
Step 3: Phosphatidylserine => Phosphatidylethanolamine. Phosphatidylserine <=> Phosphatidylethanolamine + CO2 (R02055, EC 4.1.1.65). Catalysed by phosphatidylserine decarboxylase: FGM00_03270.

## Further reactions
  1,2-Diacyl-sn-glycerol => Phosphatidate. ATP + 1,2-Diacyl-sn-glycerol <=> ADP + Phosphatidate (R02240, EC 2.7.1.107). Catalysed by diacylglycerol kinase (ATP): FGM00_08295.
  Phosphatidylcholine => 1-Acyl-sn-glycero-3-phosphocholine. Phosphatidylcholine + H2O <=> 1-Acyl-sn-glycero-3-phosphocholine + Fatty acid (R01315, EC 3.1.1.4). Catalysed by phospholipase A1/A2: FGM00_04915, FGM00_13035.
  Phosphatidylcholine => 2-Acyl-sn-glycero-3-phosphocholine. Phosphatidylcholine + H2O <=> 2-Acyl-sn-glycero-3-phosphocholine + Fatty acid (R01316, EC 3.1.1.32). Catalysed by phospholipase A1/A2: FGM00_04915, FGM00_13035.
  sn-Glycero-3-phosphocholine => sn-Glycerol 3-phosphate + Choline. sn-Glycero-3-phosphocholine + H2O <=> Choline + sn-Glycerol 3-phosphate (R01030, EC 3.1.4.46). Catalysed by glycerophosphoryl diester phosphodiesterase: FGM00_00380.
  sn-Glycerol 3-phosphate <=> Glycerone phosphate. sn-Glycerol 3-phosphate + NAD+ <=> Glycerone phosphate + NADH + H+ (R00842, EC 1.1.1.94). Catalysed by glycerol-3-phosphate dehydrogenase (NAD(P)+): FGM00_17720.
  1-Acyl-sn-glycerol 3-phosphate => Phosphatidate. Phosphatidate + CoA <=> 1-Acyl-sn-glycerol 3-phosphate + Acyl-CoA (R02241, EC 2.3.1.51). Catalysed by 1-acyl-sn-glycerol-3-phosphate acyltransferase: FGM00_16105, FGM00_17410.
  sn-Glycerol 3-phosphate <=> Glycerone phosphate. sn-Glycerol 3-phosphate + NADP+ <=> Glycerone phosphate + NADPH + H+ (R00844, EC 1.1.1.94). Catalysed by glycerol-3-phosphate dehydrogenase (NAD(P)+): FGM00_17720.
  sn-Glycerol 3-phosphate <=> Glycerone phosphate. sn-Glycerol 3-phosphate + FAD <=> Glycerone phosphate + FADH2 (R00848, EC 1.1.5.3). Catalysed by glycerol-3-phosphate dehydrogenase: FGM00_18965.
  sn-Glycerol 3-phosphate => CDP-glycerol. CTP + sn-Glycerol 3-phosphate <=> Diphosphate + CDP-glycerol (R00856, EC 2.7.7.39). Catalysed by glycerol-3-phosphate cytidylyltransferase: FGM00_04190.
  Phosphatidylserine => 2-Acyl-sn-glycero-3-phosphoserine. Phosphatidylserine + H2O <=> 2-Acyl-sn-glycero-3-phosphoserine + Fatty acid (R04034, EC 3.1.1.32). Catalysed by phospholipase A1/A2: FGM00_04915, FGM00_13035.
  Phosphatidylethanolamine => 1-Acyl-sn-glycero-3-phosphoethanolamine. Phosphatidylethanolamine + H2O <=> 1-Acyl-sn-glycero-3-phosphoethanolamine + Fatty acid (R02053, EC 3.1.1.4). Catalysed by phospholipase A1/A2: FGM00_04915, FGM00_13035.
  sn-Glycero-3-phosphoethanolamine => Ethanolamine + sn-Glycerol 3-phosphate. sn-Glycero-3-phosphoethanolamine + H2O <=> Ethanolamine + sn-Glycerol 3-phosphate (R01470, EC 3.1.4.46). Catalysed by glycerophosphoryl diester phosphodiesterase: FGM00_00380.
  Phosphatidylethanolamine => 2-Acyl-sn-glycero-3-phosphoethanolamine. Phosphatidylethanolamine + H2O <=> 2-Acyl-sn-glycero-3-phosphoethanolamine + Fatty acid (R02054, EC 3.1.1.32). Catalysed by phospholipase A1/A2: FGM00_04915, FGM00_13035.
  Phosphatidylglycerol => Cardiolipin. 2 Phosphatidylglycerol <=> Cardiolipin + Glycerol (R07390, EC 2.7.8.-). Catalysed by cardiolipin synthase A/B: cls (FGM00_18240).

## Modules complete in this genome
  Phosphatidylethanolamine (PE) biosynthesis, PA => PS => PE (M00093)
